Gut microbiome atlas model msp_0972: Starch and sucrose metabolism
Organism: unclassified Prevotellaceae (metagenomic species pangenome msp_0972)
14 reactions.
The model file names no subsystems; reactions are grouped by the subsystem or pathway that their identifiers have in BiGG, VMH, KEGG or MetaCyc, so a group may be only a fragment of its pathway.

1. Sucrose:orthophosphate alpha-D-glucosyltransferase, EC 2.4.1.7
   Phosphate + H+ + Sucrose <=> D-Fructose + Glucose-1-phosphate  (cytosol)

2. ATP:alpha-D-glucose-1-phosphate adenyltransferase, EC 2.7.7.27
   ATP + Glucose-1-phosphate <=> PPi + ADPglucose  (cytosol)

3. Cellobiose:orthophosphate alpha-D-glucosyltransferase, EC 2.4.1.20
   Phosphate + H+ + CELB <=> D-Glucose + Glucose-1-phosphate  (cytosol)

4. Amylomaltase (maltotriose), EC 2.4.1.25
   Maltose + Amylotriose <=> D-Glucose + Maltotetraose  (cytosol)

5. Amylomaltase (maltotetraose), EC 2.4.1.25
   Maltose + Maltotetraose <=> D-Glucose + Maltopentaose  (cytosol)

6. Amylomaltase (maltopentaose), EC 2.4.1.25
   Maltose + Maltopentaose <=> D-Glucose + Maltohexaose  (cytosol)

7. 1,4-alpha-D-Glucan:orthophosphate alpha-D-glucosyltransferase, EC 2.4.1.1
   Phosphate + H+ + Starch <=> Glucose-1-phosphate + Amylose  (cytosol)

8. UDPglucuronate 4-epimerase, EC 5.1.3.6
   UDPglucuronate <=> UDPgalacturonate  (cytosol)

9. beta-D-Glucose 1-phosphate 1,6-phosphomutase, EC 5.4.2.6
   beta-D-Glucose 1-phosphate <=> beta-D-Glucose 6-phosphate  (cytosol)

10. Dextrin 6-alpha-D-glucanohydrolase, EC 3.2.1.33
   H2O + Starch => D-Glucose + Amylose  (cytosol)

11. Cyclomaltodextrin dextrin-hydrolase (decyclizing), EC 3.2.1.54
   H2O + Cyclomaltodextrin => Maltodextrin  (cytosol)

12. 1,4-alpha-D-Glucan maltohydrolase, EC 3.2.1.2
   Starch => 4 D-Glucose + Maltose  (cytosol)

13. alpha-D-Glucoside glucohydrolase, EC 3.2.1.20
   H2O + Maltose => 2 D-Glucose  (cytosol)

14. Maltose alpha-D-glucosylmutase, EC 5.4.99.16
   Maltose <=> TRHL  (cytosol)